Clusters of the STRING functional association network
Organism: Bradyrhizobium yuanmingense
Each line gives the genes, then the name.

SCB09439.1, SCB31648.1, SCB31657.1, SCB44965.1, SCB49770.1 -> Mixed, incl. Sodium Bile acid symporter family, and Peptidase propeptide and YPEB domain
SCB07793.1, SCB07800.1, SCB06893.1, SCB10802.1, SCB11670.1, bfr, SCB11990.1, SCB19416.1, SCB24243.1, SCB28761.1, SCB35353.1, trmFO, SCB35366.1, SCB35372.1, SCB50166.1, SCB50171.1 -> Mixed, incl. Lysyltransferase activity, and Acetyltransferase (GNAT) domain
SCB07793.1, SCB07800.1, SCB06893.1, bfr, SCB11990.1, SCB19416.1, SCB24243.1, SCB28761.1 -> Mixed, incl. Ferritin-like domain, and BFD-like [2Fe-2S]-binding domain
SCB23186.1, SCB23194.1, SCB23205.1, SCB23213.1, SCB23223.1 -> Nickel cation transport, and Peptidase M3A/M3B
SCB07748.1, SCB08378.1, SCB10292.1, SCB10354.1, SCB10360.1, SCB11583.1, SCB07218.1, SCB13550.1, SCB15128.1, SCB15725.1, SCB16175.1, SCB17897.1, SCB17943.1, SCB19862.1, SCB19926.1, SCB15019.1, SCB15037.1, SCB15042.1, SCB20671.1, SCB21541.1, SCB22528.1, SCB24129.1, SCB24731.1, SCB30279.1, SCB30286.1, SCB30306.1, SCB33397.1, SCB37405.1, SCB37847.1, SCB39299.1, SCB39797.1, SCB38893.1, SCB41025.1, SCB41565.1, SCB41570.1, SCB39102.1, SCB43870.1, SCB43965.1, SCB45964.1, SCB47266.1, SCB49902.1, SCB51825.1, SCB53246.1, SCB53247.1, SCB53248.1, SCB53249.1, SCB53250.1, SCB53251.1, SCB53252.1, SCB53358.1, SCB53527.1, SCB53528.1, SCB53530.1 -> Mostly uncharacterized, incl. Chromatin remodeling, and Staphylococcal nuclease homologue
SCB07748.1, SCB08378.1, SCB10292.1, SCB11583.1, SCB07218.1, SCB13550.1, SCB15128.1, SCB15725.1, SCB16175.1, SCB17897.1, SCB19862.1, SCB19926.1, SCB15019.1, SCB15037.1, SCB15042.1, SCB20671.1, SCB21541.1, SCB22528.1, SCB24129.1, SCB24731.1, SCB30279.1, SCB30286.1, SCB30306.1, SCB37405.1, SCB37847.1, SCB39299.1, SCB39797.1, SCB38893.1, SCB41025.1, SCB41565.1, SCB41570.1, SCB39102.1, SCB43870.1, SCB43965.1, SCB45964.1, SCB47266.1, SCB49902.1 -> Mostly uncharacterized, incl. Side of membrane, and Tetracyclin repressor-like, C-terminal domain superfamily
SCB08378.1, SCB10292.1, SCB07218.1, SCB13550.1, SCB15128.1, SCB16175.1, SCB19862.1, SCB19926.1, SCB15019.1, SCB20671.1, SCB21541.1, SCB24731.1, SCB30279.1, SCB30286.1, SCB30306.1, SCB37847.1, SCB39299.1, SCB39797.1, SCB38893.1, SCB41025.1, SCB41565.1, SCB39102.1, SCB43870.1, SCB45964.1, SCB47266.1, SCB49902.1 -> Mostly uncharacterized, incl. Tetracyclin repressor-like, C-terminal domain superfamily, and MarR family
SCB10292.1, SCB13550.1, SCB15128.1, SCB16175.1, SCB19926.1, SCB15019.1, SCB20671.1, SCB21541.1, SCB24731.1, SCB30279.1, SCB30286.1, SCB30306.1, SCB37847.1, SCB39299.1, SCB38893.1, SCB41025.1, SCB41565.1, SCB43870.1, SCB45964.1, SCB47266.1, SCB49902.1 -> Mostly uncharacterized, incl. Ada-like domain superfamily, and Methyltransferase domain
SCB13550.1, SCB15128.1, SCB16175.1, SCB19926.1, SCB20671.1, SCB21541.1, SCB30279.1, SCB30286.1, SCB30306.1, SCB37847.1, SCB39299.1, SCB41565.1, SCB43870.1, SCB45964.1 -> Mostly uncharacterized, incl. Tetracyclin repressor-like, C-terminal domain, and Papain-like cysteine peptidase superfamily
SCB13550.1, SCB20671.1, SCB21541.1, SCB37847.1, SCB43870.1, SCB45964.1 -> Mixed, incl. Tetracyclin repressor-like, C-terminal domain, and Papain-like cysteine peptidase superfamily
SCB15019.1, SCB24731.1, SCB38893.1, SCB41025.1, SCB47266.1, SCB49902.1 -> Mixed, incl. Methyltransferase domain, and BioF2-like, acetyltransferase domain
SCB07748.1, SCB11583.1, SCB17897.1, SCB22528.1, SCB43965.1 -> Mixed, incl. Protein of unknown function DUF983, and Tetratricopeptide repeats
SCB17943.1, SCB53246.1, SCB53247.1, SCB53248.1, SCB53249.1, SCB53250.1, SCB53251.1, SCB53252.1, SCB53358.1, SCB53527.1, SCB53528.1, SCB53530.1 -> Mixed, incl. Chromatin remodeling, and ParB-like nuclease domain
SCB53246.1, SCB53247.1, SCB53248.1, SCB53358.1, SCB53527.1, SCB53528.1, SCB53530.1 -> Chromatin remodeling
SCB07824.1, SCB11664.1, SCB15815.1, SCB16579.1, SCB17258.1, SCB17458.1, SCB18073.1, SCB18415.1, SCB18994.1, SCB15001.1, SCB22300.1, SCB22310.1, SCB22326.1, SCB22334.1, SCB22341.1, SCB22574.1, SCB26479.1, SCB22002.1, SCB30451.1, SCB30459.1, SCB30796.1, SCB30800.1, SCB30806.1, SCB32229.1, SCB39339.1, SCB41057.1, SCB41652.1, SCB39162.1, SCB43391.1, SCB43540.1, SCB43544.1, SCB43548.1, SCB42476.1, SCB42488.1, SCB45295.1, SCB46135.1, SCB45240.1, SCB45244.1, SCB45248.1, SCB48342.1, SCB48347.1, SCB48666.1, SCB48670.1, SCB48674.1, SCB49648.1, SCB49540.1, SCB50264.1, SCB50835.1, SCB50989.1, SCB50993.1, SCB51817.1, SCB52776.1, SCB53552.1 -> Mostly uncharacterized, incl. Leucine-rich repeats, outliers, and Homoserine kinase activity
SCB07824.1, SCB11664.1, SCB15815.1, SCB16579.1, SCB17258.1, SCB17458.1, SCB18073.1, SCB18415.1, SCB18994.1, SCB22300.1, SCB22310.1, SCB22326.1, SCB22334.1, SCB22341.1, SCB22574.1, SCB26479.1, SCB22002.1, SCB30451.1, SCB30459.1, SCB39339.1, SCB41057.1, SCB41652.1, SCB39162.1, SCB43391.1, SCB43540.1, SCB43544.1, SCB43548.1, SCB42476.1, SCB42488.1, SCB45295.1, SCB46135.1, SCB45240.1, SCB45244.1, SCB45248.1, SCB48342.1, SCB48347.1, SCB48666.1, SCB48670.1, SCB48674.1, SCB49648.1, SCB49540.1, SCB50264.1, SCB50835.1, SCB50989.1, SCB50993.1, SCB51817.1, SCB52776.1, SCB53552.1 -> Mostly uncharacterized, incl. Leucine-rich repeats, outliers, and Homoserine kinase activity
SCB07824.1, SCB11664.1, SCB15815.1, SCB16579.1, SCB17258.1, SCB18073.1, SCB18415.1, SCB18994.1, SCB22300.1, SCB22310.1, SCB22326.1, SCB22334.1, SCB22341.1, SCB22574.1, SCB26479.1, SCB22002.1, SCB30451.1, SCB30459.1, SCB39339.1, SCB41057.1, SCB41652.1, SCB39162.1, SCB43391.1, SCB43540.1, SCB43544.1, SCB43548.1, SCB42476.1, SCB42488.1, SCB45295.1, SCB46135.1, SCB45240.1, SCB48342.1, SCB48347.1, SCB48666.1, SCB48670.1, SCB48674.1, SCB49648.1, SCB49540.1, SCB50264.1, SCB50835.1, SCB50989.1, SCB50993.1, SCB53552.1 -> Mostly uncharacterized, incl. Leucine-rich repeats, outliers, and Homoserine kinase activity
SCB07824.1, SCB11664.1, SCB16579.1, SCB17258.1, SCB18073.1, SCB18415.1, SCB18994.1, SCB22300.1, SCB26479.1, SCB22002.1, SCB30451.1, SCB30459.1, SCB39339.1, SCB41057.1, SCB39162.1, SCB43391.1, SCB43540.1, SCB43544.1, SCB43548.1, SCB42476.1, SCB45295.1, SCB46135.1, SCB45240.1, SCB48342.1, SCB48347.1, SCB48666.1, SCB48670.1, SCB48674.1, SCB49648.1, SCB50264.1, SCB50835.1, SCB50989.1, SCB53552.1 -> Mostly uncharacterized, incl. Homoserine kinase activity, and Autotransporter beta-domain superfamily
SCB07824.1, SCB11664.1, SCB16579.1, SCB18073.1, SCB18994.1, SCB22300.1, SCB26479.1, SCB22002.1, SCB39339.1, SCB39162.1, SCB43391.1, SCB43540.1, SCB43544.1, SCB43548.1, SCB42476.1, SCB46135.1, SCB45240.1, SCB48342.1, SCB48347.1, SCB48666.1, SCB48670.1, SCB48674.1, SCB49648.1, SCB50264.1, SCB50835.1, SCB50989.1, SCB53552.1 -> Mostly uncharacterized, incl. Homoserine kinase activity, and Integrase core domain
pheS, pheT, leuS, SCB20474.1, tyrS, valS, metG, serS, argS, SCB36378.1, ileS, glyQ, glyS -> tRNA aminoacylation
SCB07824.1, SCB11664.1, SCB16579.1, SCB18073.1, SCB18994.1, SCB22300.1, SCB26479.1, SCB22002.1, SCB39162.1, SCB43391.1, SCB43540.1, SCB43544.1, SCB43548.1, SCB42476.1, SCB46135.1, SCB48342.1, SCB48347.1, SCB49648.1, SCB50264.1, SCB50835.1, SCB50989.1, SCB53552.1 -> Mostly uncharacterized, incl. Homoserine kinase activity, and Integrase core domain
SCB07824.1, SCB11664.1, SCB16579.1, SCB18073.1, SCB22300.1, SCB26479.1, SCB22002.1, SCB39162.1, SCB43391.1, SCB42476.1, SCB46135.1, SCB48342.1, SCB48347.1, SCB49648.1, SCB50264.1, SCB50835.1, SCB50989.1 -> Mostly uncharacterized, incl. Leucine-rich repeats, outliers, and Protein of unknown function DUF2380
SCB07824.1, SCB11664.1, SCB16579.1, SCB18073.1, SCB22300.1, SCB26479.1, SCB39162.1, SCB43391.1, SCB48342.1, SCB48347.1, SCB49648.1, SCB50264.1 -> Mostly uncharacterized, incl. LexA-like, and GcrA cell cycle regulator
SCB07824.1, SCB16579.1, SCB18073.1, SCB22300.1, SCB39162.1, SCB49648.1 -> Mixed, incl. Homoserine kinase activity, and KdpD, transmembrane domain superfamily
leuS, metG, argS, SCB36378.1, ileS -> Aminoacyl-tRNA synthetase, class Ia, anticodon-binding
SCB15815.1, SCB22310.1, SCB22326.1, SCB22334.1, SCB22341.1, SCB41652.1, SCB42488.1 -> Mixed, incl. O-Antigen ligase, and Xylan degradation
SCB17458.1, SCB45244.1, SCB45248.1, SCB51817.1, SCB52776.1 -> Mixed, incl. Protein of unknown function (DUF3892), and Methyltransferase FkbM
SCB09430.1, SCB17254.1, SCB25585.1, SCB25593.1, SCB25601.1, SCB25613.1, SCB40521.1, SCB41266.1, SCB45350.1, SCB49790.1, SCB51235.1 -> Mixed, incl. Electron transporter, transferring electrons within the cyclic electron transport pathway of photosynthesis activity, and Glyoxalase-like domain
SCB09430.1, SCB17254.1, SCB40521.1, SCB41266.1, SCB49790.1, SCB51235.1 -> Mixed, incl. Glyoxalase-like domain, and Intracellular septation protein A
SCB13324.1, SCB21937.1, SCB27270.1, SCB30744.1, SCB45779.1 -> Mixed, incl. Arm DNA-binding domain, and PepSY-associated TM region
SCB33737.1, SCB33744.1, SCB33749.1, SCB33757.1, SCB33763.1, SCB33770.1, SCB33777.1 -> Mixed, incl. Predicted Permease Membrane Region, and Orn/Lys/Arg decarboxylase, major domain
SCB19277.1, SCB20315.1, tolQ, tolR, SCB24817.1, tolB, pal, cpoB, hmuV, SCB25284.1, SCB25290.1, SCB25297.1, SCB25306.1, SCB25313.1, SCB25320.1, SCB25329.1, SCB25335.1, SCB25342.1, SCB29287.1, SCB29293.1, SCB29299.1, SCB29306.1, SCB30739.1, SCB31360.1, SCB31510.1, SCB34189.1, SCB35335.1, SCB36397.1, SCB36710.1, SCB37893.1, SCB40219.1, SCB40224.1, SCB40777.1, SCB43750.1, SCB47458.1, SCB47463.1, SCB46697.1, SCB46699.1, SCB46701.1, SCB46703.1, SCB46717.1, SCB48554.1, SCB48312.1, SCB49216.1 -> Mixed, incl. Siderophore transmembrane transporter activity, and TonB-dependent receptor-like, beta-barrel
SCB19277.1, tolQ, tolR, SCB24817.1, tolB, pal, cpoB, SCB25306.1, SCB25329.1, SCB25335.1, SCB25342.1, SCB29287.1, SCB29293.1, SCB29299.1, SCB29306.1, SCB31360.1, SCB31510.1, SCB34189.1, SCB36397.1, SCB36710.1, SCB37893.1, SCB40219.1, SCB40224.1, SCB43750.1, SCB47458.1, SCB47463.1, SCB46717.1, SCB48554.1, SCB48312.1, SCB49216.1 -> Mixed, incl. Siderophore transmembrane transporter activity, and TonB-dependent receptor-like, beta-barrel
tolQ, tolR, SCB24817.1, tolB, pal, cpoB, SCB25306.1, SCB25329.1, SCB25335.1, SCB25342.1, SCB29293.1, SCB29299.1, SCB29306.1, SCB31360.1, SCB31510.1, SCB34189.1, SCB36397.1, SCB36710.1, SCB37893.1, SCB43750.1, SCB48554.1 -> Mixed, incl. Siderophore transmembrane transporter activity, and Biopolymer transport protein ExbD/TolR
SCB25306.1, SCB25329.1, SCB25335.1, SCB25342.1, SCB29293.1, SCB29299.1, SCB29306.1, SCB31510.1, SCB36397.1, SCB36710.1, SCB37893.1, SCB43750.1, SCB48554.1 -> TonB-dependent receptor-like, beta-barrel, and Energy transducer activity
SCB25306.1, SCB25329.1, SCB25335.1, SCB25342.1, SCB36710.1, SCB37893.1 -> Mixed, incl. Energy transducer activity, and TonB system transport protein ExbD type-1
tolQ, tolR, SCB24817.1, tolB, pal, cpoB -> Cell cycle
SCB29287.1, SCB40219.1, SCB40224.1, SCB47458.1, SCB47463.1, SCB46717.1 -> PepSY-associated TM region, and TonB dependent receptor
hmuV, SCB25284.1, SCB25290.1, SCB25297.1, SCB46697.1, SCB46699.1, SCB46701.1, SCB46703.1 -> Mixed, incl. FecCD transport family, and Periplasmic binding protein
mnmE, mnmG, obgE, SCB15012.1, SCB23990.1, SCB25830.1, SCB31938.1, SCB35132.1, SCB35144.1, SCB37834.1, SCB37840.1, engB, SCB38708.1, SCB45335.1, SCB45793.1 -> Mixed, incl. Pseudouridine synthase, RluA-like, conserved site, and GTP binding domain
